CMP-3-deoxy-D-manno-octulosonate biosynthesis in Aquipseudomonas ullengensis

Class: Nucleotide-sugar biosynthesis. Proteins placed by automatic annotation (unreviewed entries).

Sub-pathway: CMP-3-deoxy-D-manno-octulosonate from 3-deoxy-D-manno-octulosonate and CTP
Step 1 of 1: 3-deoxy-manno-octulosonate cytidylyltransferase (EC 2.7.7.38). Genes: kdsB (H3H51_15375, A0A7W4LNH6)
  3-deoxy-alpha-D-manno-oct-2-ulosonate + CTP = CMP-3-deoxy-beta-D-manno-octulosonate + diphosphate [RHEA:23448]
